Organism: Sphingobacterium zhuxiongii. Proteins placed by automatic annotation (unreviewed entries).

Sub-pathway: isopentenyl diphosphate from 1-deoxy-D-xylulose 5-phosphate
Step 1 of 6: 1-deoxy-D-xylulose-5-phosphate reductoisomerase (EC 1.1.1.267). Genes: dxr (GFH32_13390, A0A5Q0QE73)
  2-C-methyl-D-erythritol 4-phosphate + NADP(+) = 1-deoxy-D-xylulose 5-phosphate + NADPH + H(+) [RHEA:13717]
Step 2 of 6: 2-C-methyl-D-erythritol 4-phosphate cytidylyltransferase (EC 2.7.7.60). Genes: ispD (GFH32_06435, A0A5Q0Q9M3)
  2-C-methyl-D-erythritol 4-phosphate + CTP + H(+) = 4-CDP-2-C-methyl-D-erythritol + diphosphate [RHEA:13429]
Step 3 of 6: 4-(cytidine 5'-diphospho)-2-C-methyl-D-erythritol kinase (EC 2.7.1.148). Genes: ispE (GFH32_10020, A0A5Q0QGA0)
  4-CDP-2-C-methyl-D-erythritol + ATP = 4-CDP-2-C-methyl-D-erythritol 2-phosphate + ADP + H(+) [RHEA:18437]
Step 4 of 6: 2-C-methyl-D-erythritol 2,4-cyclodiphosphate synthase (EC 4.6.1.12). Genes: ispF (GFH32_14580, A0A5Q0QDX9)
  4-CDP-2-C-methyl-D-erythritol 2-phosphate = 2-C-methyl-D-erythritol 2,4-cyclic diphosphate + CMP [RHEA:23864]
Step 5 of 6: (E)-4-hydroxy-3-methylbut-2-enyl-diphosphate synthase (flavodoxin) (EC 1.17.7.3); (E)-4-hydroxy-3-methylbut-2-enyl-diphosphate synthase (ferredoxin) (EC 1.17.7.1). Genes: ispG (GFH32_14390, A0A5Q0QDY6)
  (2E)-4-hydroxy-3-methylbut-2-enyl diphosphate + oxidized [flavodoxin] + H2O + 2 H(+) = 2-C-methyl-D-erythritol 2,4-cyclic diphosphate + reduced [flavodoxin] [RHEA:43604]
  (2E)-4-hydroxy-3-methylbut-2-enyl diphosphate + 2 oxidized [2Fe-2S]-[ferredoxin] + H2O = 2-C-methyl-D-erythritol 2,4-cyclic diphosphate + 2 reduced [2Fe-2S]-[ferredoxin] + H(+) [RHEA:26119]

Pathway: isopentenyl diphosphate biosynthesis via DXP pathway (isoprenoid biosynthesis) in Sphingobacterium zhuxiongii.
